L-proline biosynthesis in Entomoplasma freundtii

Class: Amino-acid biosynthesis. Proteins placed by automatic annotation (unreviewed entries).

Sub-pathway: L-proline from L-glutamate 5-semialdehyde
Step 1 of 1: pyrroline-5-carboxylate reductase (EC 1.5.1.2). Genes: proC (EFREU_v1c06890, A0A2K8NSC9)
  L-proline + NAD(+) = (S)-1-pyrroline-5-carboxylate + NADH + 2 H(+) [RHEA:14105]
  L-proline + NADP(+) = (S)-1-pyrroline-5-carboxylate + NADPH + 2 H(+) [RHEA:14109]
